L-proline degradation into L-glutamate in Streptomyces corynorhini

Class: Amino-acid degradation. Proteins placed by automatic annotation (unreviewed entries).

Sub-pathway: L-glutamate from L-proline
Step 1 of 2: proline dehydrogenase (EC 1.5.5.2). Genes: DVH02_13595 (A0A370BCT4)
  L-proline + a quinone = (S)-1-pyrroline-5-carboxylate + a quinol + H(+) [RHEA:23784]
Step 2 of 2: L-glutamate gamma-semialdehyde dehydrogenase (EC 1.2.1.88). Genes: pruA (DVH02_13590, A0A370BAC5)
  L-glutamate 5-semialdehyde + NAD(+) + H2O = L-glutamate + NADH + 2 H(+) [RHEA:30235]
